Steroid biosynthesis in Sphingobacterium phlebotomi
Subsystem of 2605433.3 (emmamglass/ProbioticsAndWomensHealth), a genome-scale metabolic model of Sphingobacterium phlebotomi. It holds 4 reactions and 1 gene.
The model file names no subsystems; reactions are grouped by the subsystem or pathway that their identifiers have in BiGG, VMH, KEGG or MetaCyc, so a group may be only a fragment of its pathway.
Identifiers like hhy:Halhy_6584 are KEGG genes, often of other species, which seem to stand in for this genome's matching genes.

1. 5alpha-cholest-7-en-3beta-ol, NAD(P)H:oxygen 5-oxidoreductase (rxn15679_c), EC 1.14.21.6
   Episterol + NADP <-> 5-Dehydroepisterol + NADPH + H+  (cytosol)
   Genes: hhy:Halhy_6584

2. R07491 (rxn33738_c), EC 1.14.21.6, 1.3.3.-
   Episterol <-> 2 H+ + 5-Dehydroepisterol  (cytosol)
   Genes: hhy:Halhy_6584

3. rxn07317 (rxn07317_c), EC 1.14.21.6
   delta7-Avenasterol <-> 5-Dehydroavenasterol + 2 H+  (cytosol)
   Genes: hhy:Halhy_6584

4. Delta7-Sterol-C5(6)-Desaturase (rxn35629_c), EC 1.14.21.6
   Lathosterol + NADPH + O2 + H+ -> Provitamin D3 + 2 H2O + NADP  (cytosol)
   Genes: hhy:Halhy_6584